Phospholipase C-mediated cascade; FGFR4

Organism: Caenorhabditis elegans
Source: Reactome R-CEL-5654228

Inferred computationally, by protein orthology, from the curated human pathway; names of forms and residue numbers follow that pathway's proteins.

References, PMID: 15863030, 1656221, 10579907

Parent pathway: Downstream signaling of activated FGFR4

Steps in order:

Step 1: Activated FGFR4 binds PLCG1
Inputs: PIP3 + Activated FGFR4 homodimer + plc-3
Outputs: activated FGFR4:PLCG1
Location: plasma membrane
Where:
  PIP3 = 1-phosphatidyl-1D-myo-inositol 3,4,5-trisphosphate(7-)
  Activated FGFR4 homodimer = complex of 2 FGFR1c-binding FGFs, HS, 2 p-5Y-FGFR4 (egl-15)
  FGFR1c-binding FGFs = any of let-756(16-155), egl-17
  HS = heparan sulfate
  p-5Y-FGFR4 (egl-15): with O4'-phospho-L-tyrosine at 643, O4'-phospho-L-tyrosine at 642, O4'-phospho-L-tyrosine at 719, O4'-phospho-L-tyrosine at 754, O4'-phospho-L-tyrosine at 764
  activated FGFR4:PLCG1 = complex of PIP3, plc-3, Activated FGFR4 homodimer
References, PMID: 10652257, 9430633, 1656221, 16844695
Follows, from another pathway: Autocatalytic phosphorylation of FGFR4 (in FGFR4 ligand binding and activation)
Leads to: step 2

Step 2: Activated FGFR4 phosphorylates PLCG1
Inputs: 4 ATP [cytosol] + activated FGFR4:PLCG1 [plasma membrane]
Outputs: 4 ADP [cytosol] + activated FGFR4:p-4Y-PLCG1 [plasma membrane]
Catalyst: activated FGFR4:PLCG1 [plasma membrane], protein tyrosine kinase activity (EC 2.7.10.2)
Where:
  activated FGFR4:p-4Y-PLCG1 = complex of phospho-plc-3 {O4'-phospho-L-tyrosine at 472, O4'-phospho-L-tyrosine at 771, O4'-phospho-L-tyrosine at 783, O4'-phospho-L-tyrosine at 1253}, Activated FGFR4 homodimer
References, PMID: 10579907
Leads to: step 3

Step 3: p-4Y-PLCG1 dissociates from activated FGFR4
Inputs: activated FGFR4:p-4Y-PLCG1
Outputs: phospho-plc-3 {O4'-phospho-L-tyrosine at 472, O4'-phospho-L-tyrosine at 771, O4'-phospho-L-tyrosine at 783, O4'-phospho-L-tyrosine at 1253} + Activated FGFR4 homodimer
Location: plasma membrane
References, PMID: 10579907

Members (4): egl-15, egl-17, let-756, plc-3